4-sulfocatechol degradation in Hypericibacter adhaerens
Subsystem of Hypericibacter-adhaerens (paromita98/RECONSTRUCTION-OF-GENOME-SCALE-METABOLIC-MODEL), a genome-scale metabolic model of Hypericibacter adhaerens. It holds 3 reactions.

- H+ + NADH + Maleylacetate => NAD + 3-Oxoadipate in the cytosol. 3-oxoadipate:NAD+ oxidoreductase (EC 1.3.1.32), no gene assigned.
- H+ + NADPH + Maleylacetate => NADP + 3-Oxoadipate in the cytosol. 3-oxoadipate:NADP+ oxidoreductase (EC 1.3.1.32), no gene assigned.
- H+ + NADH + 5-Methylmaleylacetate => NAD + 2-Methyl-3-oxoadipate in the cytosol. maleylacetate reductase (EC 1.3.1.32), no gene assigned.